A KEGG organism pathway
Organism: Xanthomonas cucurbitae (Prokaryotes > Bacteria > other Gammaproteobacteria > Xanthomonas)
Projected from a reference pathway through KEGG orthologs, so not all of it need apply to this organism.
Only part of this genome's gene assignments is listed here.

## Reaction sequence 1
(1) Phosphoenolpyruvate + D-Erythrose 4-phosphate => 2-Dehydro-3-deoxy-D-arabino-heptonate 7-phosphate. Phosphoenolpyruvate + D-Erythrose 4-phosphate + H2O <=> 2-Dehydro-3-deoxy-D-arabino-heptonate 7-phosphate + Orthophosphate (R01826, EC 2.5.1.54). Catalysed by 3-deoxy-7-phosphoheptulonate synthase: EBN15_03920, EBN15_16570.
(2) 2-Dehydro-3-deoxy-D-arabino-heptonate 7-phosphate => 3-Dehydroquinate. 2-Dehydro-3-deoxy-D-arabino-heptonate 7-phosphate <=> 3-Dehydroquinate + Orthophosphate (R03083, EC 4.2.3.4). Catalysed by 3-dehydroquinate synthase: EBN15_13075.
(3) 3-Dehydroquinate <=> 3-Dehydroshikimate. 3-Dehydroquinate <=> 3-Dehydroshikimate + H2O (R03084, EC 4.2.1.10). Catalysed by 3-dehydroquinate dehydratase I: EBN15_00580; 3-dehydroquinate dehydratase II: aroQ (EBN15_16625).
(4) 3-Dehydroshikimate <=> Shikimate. Shikimate + NADP+ <=> 3-Dehydroshikimate + NADPH + H+ (R02413, EC 1.1.1.25). Catalysed by shikimate dehydrogenase: EBN15_18780.
(5) Shikimate => Shikimate 3-phosphate. ATP + Shikimate <=> ADP + Shikimate 3-phosphate (R02412, EC 2.7.1.71). Catalysed by shikimate kinase: EBN15_13070.
(6) Shikimate 3-phosphate <=> 5-O-(1-Carboxyvinyl)-3-phosphoshikimate. Phosphoenolpyruvate + Shikimate 3-phosphate <=> Orthophosphate + 5-O-(1-Carboxyvinyl)-3-phosphoshikimate (R03460, EC 2.5.1.19). Catalysed by 3-phosphoshikimate 1-carboxyvinyltransferase: aroA (EBN15_07010).
(7) 5-O-(1-Carboxyvinyl)-3-phosphoshikimate => Chorismate. 5-O-(1-Carboxyvinyl)-3-phosphoshikimate <=> Chorismate + Orthophosphate (R01714, EC 4.2.3.5). Catalysed by chorismate synthase: EBN15_08510.

## Reaction sequence 2
(1) Chorismate => Anthranilate. Chorismate + Ammonia <=> Anthranilate + Pyruvate + H2O (R00985, EC 4.1.3.27). Catalysed by anthranilate synthase component I: EBN15_02215; anthranilate synthase component II: EBN15_16870. Alternatively: Chorismate + L-Glutamine <=> Anthranilate + Pyruvate + L-Glutamate (R00986, EC 4.1.3.27). Catalysed by anthranilate synthase component I: EBN15_02215; anthranilate synthase component II: EBN15_16870.
(2) Anthranilate <=> N-(5-Phospho-D-ribosyl)anthranilate. N-(5-Phospho-D-ribosyl)anthranilate + Diphosphate <=> Anthranilate + 5-Phospho-alpha-D-ribose 1-diphosphate (R01073, EC 2.4.2.18). Catalysed by anthranilate phosphoribosyltransferase: trpD (EBN15_16860).
(3) N-(5-Phospho-D-ribosyl)anthranilate <=> 1-(2-Carboxyphenylamino)-1-deoxy-D-ribulose 5-phosphate (R03509, EC 5.3.1.24). Catalysed by phosphoribosylanthranilate isomerase: EBN15_08540.
(4) 1-(2-Carboxyphenylamino)-1-deoxy-D-ribulose 5-phosphate <=> Indoleglycerol phosphate. 1-(2-Carboxyphenylamino)-1-deoxy-D-ribulose 5-phosphate <=> Indoleglycerol phosphate + CO2 + H2O (R03508, EC 4.1.1.48). Catalysed by indole-3-glycerol phosphate synthase: trpC (EBN15_16855).
(5) Indoleglycerol phosphate <=> L-Tryptophan. L-Serine + Indoleglycerol phosphate <=> L-Tryptophan + D-Glyceraldehyde 3-phosphate + H2O (R02722, EC 4.2.1.20). Catalysed by tryptophan synthase alpha chain: EBN15_08555; tryptophan synthase beta chain: trpB (EBN15_08550).

## Reaction sequence 3
(1) Chorismate <=> Prephenate (R01715, EC 5.4.99.5). Catalysed by chorismate mutase: EBN15_17285; chorismate mutase / prephenate dehydratase: pheA (EBN15_07005).
(2) Prephenate => Phenylpyruvate. Prephenate <=> Phenylpyruvate + H2O + CO2 (R01373, EC 4.2.1.51). Catalysed by chorismate mutase / prephenate dehydratase: pheA.
(3) Phenylpyruvate <=> L-Phenylalanine. L-Phenylalanine + 2-Oxoglutarate <=> Phenylpyruvate + L-Glutamate (R00694, EC 2.6.1.57, 2.6.1.9). Catalysed by histidinol-phosphate aminotransferase: EBN15_07815; aromatic-amino-acid transaminase: EBN15_00995.

## Reaction sequence 4
(1) Chorismate <=> Prephenate. Reaction R01715 (EBN15_17285, pheA), as in step 1 of reaction sequence 3.
(2) Prephenate <=> 3-(4-Hydroxyphenyl)pyruvate. Prephenate + NAD+ <=> 3-(4-Hydroxyphenyl)pyruvate + CO2 + NADH + H+ (R01728, EC 1.3.1.12). Catalysed by prephenate dehydrogenase: EBN15_06415.
(3) 3-(4-Hydroxyphenyl)pyruvate <=> L-Tyrosine. L-Tyrosine + 2-Oxoglutarate <=> 3-(4-Hydroxyphenyl)pyruvate + L-Glutamate (R00734, EC 2.6.1.57, 2.6.1.9). Catalysed by histidinol-phosphate aminotransferase: EBN15_07815; aromatic-amino-acid transaminase: EBN15_00995.

## Further reactions
* Prephenate => L-Arogenate. Oxaloacetate + L-Arogenate <=> L-Aspartate + Prephenate (R01731, EC 2.6.1.57). Catalysed by aromatic-amino-acid transaminase: EBN15_00995.
* L-Arogenate => L-Phenylalanine. L-Arogenate <=> L-Phenylalanine + H2O + CO2 (R00691, EC 4.2.1.51). Catalysed by chorismate mutase / prephenate dehydratase: pheA.
* Chorismate => 3-Hydroxybenzoate. Chorismate <=> 3-Hydroxybenzoate + Pyruvate (R10597, EC 4.1.3.45). Catalysed by chorismate lyase / 3-hydroxybenzoate synthase: EBN15_01230.
* Indoleglycerol phosphate <=> Indole. Indoleglycerol phosphate <=> Indole + D-Glyceraldehyde 3-phosphate (R02340, EC 4.2.1.20). Catalysed by tryptophan synthase alpha chain: EBN15_08555; tryptophan synthase beta chain: trpB.
* Indole => L-Tryptophan. L-Serine + Indole <=> L-Tryptophan + H2O (R00674, EC 4.2.1.20). Catalysed by tryptophan synthase alpha chain: EBN15_08555; tryptophan synthase beta chain: trpB.
* L-Phenylalanine => L-Tyrosine. Tetrahydrobiopterin + L-Phenylalanine + Oxygen <=> Dihydrobiopterin + L-Tyrosine + H2O (R01795, EC 1.14.16.1). Catalysed by phenylalanine-4-hydroxylase: EBN15_19395.

This pathway is Phenylalanine, tyrosine and tryptophan biosynthesis - Xanthomonas cucurbitae.
KEGG pathway xcz00400
Class: Metabolism > Amino acid metabolism

## Modules complete in this genome
* Shikimate pathway, phosphoenolpyruvate + erythrose-4P => chorismate (M00022)
* Tryptophan biosynthesis, chorismate => tryptophan (M00023)
* Phenylalanine biosynthesis, chorismate => phenylpyruvate => phenylalanine (M00024)
* Tyrosine biosynthesis, chorismate => HPP => tyrosine (M00025)
